A KEGG organism pathway
Organism: Bartonella sp. 1-1C (Prokaryotes > Bacteria > Alphaproteobacteria > Bartonella)
Genes are placed on KEGG's reference pathway by orthology. The organism may not use every step.

Reaction sequence 1 (genes listed for only part of it):
1) GTP => 2,5-Diamino-6-(5-phospho-D-ribosylamino)pyrimidin-4(3H)-one. GTP + 4 H2O <=> Formate + 2,5-Diamino-6-(5-phospho-D-ribosylamino)pyrimidin-4(3H)-one + 2 Orthophosphate (R00425, EC 3.5.4.25). Catalysed by 3,4-dihydroxy 2-butanone 4-phosphate synthase / GTP cyclohydrolase II: B11Cv2_009020.
2) 2,5-Diamino-6-(5-phospho-D-ribosylamino)pyrimidin-4(3H)-one => 5-Amino-6-(5'-phosphoribosylamino)uracil. 2,5-Diamino-6-(5-phospho-D-ribosylamino)pyrimidin-4(3H)-one + H2O <=> 5-Amino-6-(5'-phosphoribosylamino)uracil + Ammonia (R03459, EC 3.5.4.26). Catalysed by diaminohydroxyphosphoribosylaminopyrimidine deaminase / 5-amino-6-(5-phosphoribosylamino)uracil reductase: B11Cv2_005280.
3) 5-Amino-6-(5'-phosphoribosylamino)uracil => 5-Amino-6-(5'-phospho-D-ribitylamino)uracil. 5-Amino-6-(5'-phospho-D-ribitylamino)uracil + NADP+ <=> 5-Amino-6-(5'-phosphoribosylamino)uracil + NADPH + H+ (R03458, EC 1.1.1.193). Catalysed by diaminohydroxyphosphoribosylaminopyrimidine deaminase / 5-amino-6-(5-phosphoribosylamino)uracil reductase: B11Cv2_005280.
4) 5-Amino-6-(5'-phospho-D-ribitylamino)uracil => 5-Amino-6-(1-D-ribitylamino)uracil. Reaction R07280. No gene is listed for this step.
5) New starting compound: D-Ribulose 5-phosphate => L-3,4-Dihydroxybutan-2-one 4-phosphate. D-Ribulose 5-phosphate <=> L-3,4-Dihydroxybutan-2-one 4-phosphate + Formate (R07281, EC 4.1.99.12). Catalysed by 3,4-dihydroxy 2-butanone 4-phosphate synthase / GTP cyclohydrolase II: B11Cv2_009020.
6) 5-Amino-6-(1-D-ribitylamino)uracil + L-3,4-Dihydroxybutan-2-one 4-phosphate => 6,7-Dimethyl-8-(D-ribityl)lumazine. 5-Amino-6-(1-D-ribitylamino)uracil + L-3,4-Dihydroxybutan-2-one 4-phosphate <=> 6,7-Dimethyl-8-(D-ribityl)lumazine + 2 H2O + Orthophosphate (R04457, EC 2.5.1.78). Catalysed by 6,7-dimethyl-8-ribityllumazine synthase: B11Cv2_005300.
7) 6,7-Dimethyl-8-(D-ribityl)lumazine => Riboflavin. 2 6,7-Dimethyl-8-(D-ribityl)lumazine <=> Riboflavin + 5-Amino-6-(1-D-ribitylamino)uracil (R00066, EC 2.5.1.9). Catalysed by riboflavin synthase: B11Cv2_005290.
8) Riboflavin => FMN. ATP + Riboflavin <=> ADP + FMN (R00549, EC 2.7.1.26). Catalysed by riboflavin kinase / FMN adenylyltransferase: B11Cv2_008890.
9) FMN => FAD. ATP + FMN <=> Diphosphate + FAD (R00161, EC 2.7.7.2). Catalysed by riboflavin kinase / FMN adenylyltransferase: B11Cv2_008890.

Name of this pathway: Riboflavin metabolism - Bartonella sp. 1-1C
KEGG pathway baro00740
Class: Metabolism > Metabolism of cofactors and vitamins
